XMP biosynthesis via de novo pathway in Vibrio caribbeanicus ATCC BAA-2122

Class: Purine metabolism. Proteins placed by automatic annotation (unreviewed entries).

Sub-pathway: XMP from IMP
Step 1 of 1: IMP dehydrogenase (EC 1.1.1.205). Genes: guaB (VIBC2010_11076, E3BN01)
  IMP + NAD(+) + H2O = XMP + NADH + H(+) [RHEA:11708]
